Phenazine biosynthesis - Bradyrhizobium oligotrophicum
KEGG pathway aol00405
Organism: Bradyrhizobium oligotrophicum (Prokaryotes > Bacteria > Alphaproteobacteria > Bradyrhizobium)
Genes are placed on KEGG's reference pathway by orthology. The organism may not use every step.
Class: Metabolism > Biosynthesis of other secondary metabolites

Reactions:
  5-Methylphenazine-1-carboxylate => Pyocyanine. 5-Methylphenazine-1-carboxylate + NADH + Oxygen <=> Pyocyanine + NAD+ + CO2 + H2O (R11346, EC 1.14.13.218). Catalysed by 5-methylphenazine-1-carboxylate 1-monooxygenase: S58_52740, S58_70480.
  Phenazine-1-carboxylate => 1-Hydroxyphenazine. Phenazine-1-carboxylate + NADH + Oxygen + H+ <=> 1-Hydroxyphenazine + NAD+ + CO2 + H2O (R11578, EC 1.14.13.218). Catalysed by 5-methylphenazine-1-carboxylate 1-monooxygenase: S58_52740, S58_70480.
